One subsystem of EMBL GEMs Marinomonas mediterranea MMB 1, a genome-scale metabolic model of Marinomonas mediterranea MMB 1: 41 reactions and 10 genes.
The model file names no subsystems; reactions are grouped by the subsystem or pathway that their identifiers have in BiGG, VMH, KEGG or MetaCyc, so a group may be only a fragment of its pathway.

reaction | equation | compartment | EC | gene rule | PMID
DHCINM transport via diffusion  extracellular to periplasm | 3,4-Dihydroxy-trans-cinnamate [extracellular space] <-> 3,4-Dihydroxy-trans-cinnamate [periplasm] | several | - | - | -
3-methylbutanoic acid transport via diffusion (extracellular to periplasm) | 3-Methylbutanoic acid [extracellular space] <-> 3-Methylbutanoic acid [periplasm] | several | - | WP_013660796.1 or WP_013663129.1 | -
Adenosine transport via diffusion (extracellular to periplasm) | Adenosine [extracellular space] <-> Adenosine [periplasm] | several | - | - | -
Arsenate transporter (extracellular to periplasm) | Arsenate [extracellular space] <-> Arsenate [periplasm] | several | - | WP_013660796.1 or WP_013663129.1 | -
Butanol transport via diffusion (extracellular to periplasm) | Butanol [extracellular space] <-> Butanol [periplasm] | several | - | WP_013660796.1 or WP_013663129.1 | -
Benzyl alcohol transport via diffusion (extraorganism to periplasm) | Benzyl alcohol [periplasm] <-> Benzyl alcohol [extracellular space] | several | - | WP_013660796.1 or WP_013663129.1 | -
CHOLS LPAREN ex RPAREN | Choline sulfate [extracellular space] <-> Choline sulfate [periplasm] | several | - | WP_013660300.1 | -
Chloramphenicol transport via TolC system | Chloramphenicol [periplasm] + H+ [periplasm] -> H+ [cytosol] + Chloramphenicol [extracellular space] | several | - | (WP_013660114.1 and WP_013660115.1 and WP_013660614.1) or (WP_013660114.1 and WP_013660115.1 and WP_013663128.1) or (WP_013660115.1 and WP_013660614.1 and WP_013660896.1) | -
Conyferyl alcohol transport via diffusion  extracellular to periplasm | Coniferol [extracellular space] <-> Coniferol [periplasm] | several | - | - | -
Deoxyadenosine transport via diffusion (extracellular to periplasm) | Deoxyadenosine [extracellular space] <-> Deoxyadenosine [periplasm] | several | - | - | -
Deoxycytidine transport via diffusion (extracellular to periplasm) | Deoxycytidine [extracellular space] <-> Deoxycytidine [periplasm] | several | - | - | -
Fatty acid (dodecanoate) transport via facilitated irreversible diffusion (extracellular to periplasm) | Dodecanoate (n-C12:0) [extracellular space] -> Dodecanoate (n-C12:0) [periplasm] | several | - | WP_013660741.1 | -
Doxorubicin transport via TolC system | Doxorubicin [periplasm] + H+ [periplasm] -> H+ [cytosol] + Doxorubicin [extracellular space] | several | - | (WP_013660114.1 and WP_013660115.1 and WP_013660614.1) or (WP_013660114.1 and WP_013660115.1 and WP_013663128.1) or (WP_013660115.1 and WP_013660614.1 and WP_013660896.1) | -
Deoxyuridine transport via diffusion (extracellular to periplasm) | Deoxyuridine [extracellular space] <-> Deoxyuridine [periplasm] | several | - | - | -
Ferric-dicitrate transport via ton system (extracellular) | Fe(III)dicitrate [extracellular space] + H+ [periplasm] -> H+ [cytosol] + Fe(III)dicitrate [periplasm] | several | - | - | -
Fe-enterobactin transport via ton system (extracellular) | Fe-enterobactin [extracellular space] + H+ [periplasm] -> H+ [cytosol] + Fe-enterobactin [periplasm] | several | - | - | -
Fusidic acid transport via TolC system | Fusidic acid [periplasm] + H+ [periplasm] -> H+ [cytosol] + Fusidic acid [extracellular space] | several | - | (WP_013660114.1 and WP_013660115.1 and WP_013660614.1) or (WP_013660114.1 and WP_013660115.1 and WP_013663128.1) or (WP_013660115.1 and WP_013660614.1 and WP_013660896.1) | -
Guanine transport via diffusion (extracellular to periplasm) | Guanine [extracellular space] <-> Guanine [periplasm] | several | - | WP_013660796.1 or WP_013663129.1 | -
Bicarbonate transport via diffusion (extracellular to periplasm) | Bicarbonate [extracellular space] <-> Bicarbonate [periplasm] | several | - | - | -
Hexadecanoate transport via facilitated irreversible diffusion (extracellular to periplasm) | Hexadecanoate (n-C16:0) [extracellular space] -> Hexadecanoate (n-C16:0) [periplasm] | several | - | WP_013660741.1 | -
Hexadecenoate transport via facilitated irreversible diffusion (extracellular to periplasm) | Hexadecenoate (n-C16:1) [extracellular space] -> Hexadecenoate (n-C16:1) [periplasm] | several | - | WP_013660741.1 | -
4-hydroxyphenylacetate transport via diffusion (extracellular to periplasm) | 4-Hydroxyphenylacetate [extracellular space] <-> 4-Hydroxyphenylacetate [periplasm] | several | - | WP_013662108.1 | -
Isobutyrate transport via diffusion (extracellular to periplasm) | Isobutyrate [extracellular space] <-> Isobutyrate [periplasm] | several | - | WP_013660796.1 or WP_013663129.1 | -
Inosine transport via diffusion (extracellular to periplasm) | Inosine [extracellular space] <-> Inosine [periplasm] | several | - | - | -
KDO(2)-lipid IV A transport via vector (periplasm to extracellular) | KDO(2)-lipid IV(A) [periplasm] -> KDO(2)-lipid IV(A) [extracellular space] | several | - | - | -
Minocycline transport via TolC system | H+ [periplasm] + Minocycline [periplasm] -> H+ [cytosol] + Minocycline [extracellular space] | several | - | (WP_013660114.1 and WP_013660115.1 and WP_013660614.1) or (WP_013660114.1 and WP_013660115.1 and WP_013663128.1) or (WP_013660115.1 and WP_013660614.1 and WP_013660896.1) | -
Xylt1 | M-Xylene [extracellular space] <-> M-Xylene [periplasm] | several | - | - | -
Octadecanoate transport via facilitated irreversible diffusion (extracellular to periplasm) | Octadecanoate (n-C18:0) [extracellular space] -> Octadecanoate (n-C18:0) [periplasm] | several | - | WP_013660741.1 | -
Octadecenoate (n-C18:1) transport via facilitated irreversible diffusion (extracellular to periplasm) | Octadecenoate (n-C18:1) [extracellular space] -> Octadecenoate (n-C18:1) [periplasm] | several | - | WP_013660741.1 | -
Oxalate:Formate antiporter (extracellular to periplasm) | Oxalate [extracellular space] <-> Oxalate [periplasm] | several | - | WP_013660796.1 or WP_013663129.1 | -
P Xylt1 | P-methyltoluene [extracellular space] <-> P-methyltoluene [periplasm] | several | - | - | -
Salmochelin S4 Fe III transport via ton system extracellular | H+ [periplasm] + Salmochelin-S4-Fe-III [extracellular space] -> H+ [cytosol] + Salmochelin-S4-Fe-III [periplasm] | several | - | - | -
T4HCINNM transport via diffusion  extracellular to periplasm | Trans 4 Hydroxycinnamate [extracellular space] <-> Trans 4 Hydroxycinnamate [periplasm] | several | - | - | -
Toluene  outer membrane porin transport | Toluene [extracellular space] <-> Toluene [periplasm] | several | - | WP_013660796.1 or WP_013663129.1 | -
Tetradecanoate transport via facilitated irreversible diffusion (extracellular to periplasm) | Tetradecanoate (n-C14:0) [extracellular space] -> Tetradecanoate (n-C14:0) [periplasm] | several | - | WP_013660741.1 | -
Tetradecenoate transport via facilitated irreversible diffusion (extracellular to periplasm) | Tetradecenoate (n-C14:1) [extracellular space] -> Tetradecenoate (n-C14:1) [periplasm] | several | - | WP_013660741.1 | -
Tetracycline transport via TolC system | H+ [periplasm] + Tetracycline [periplasm] -> H+ [cytosol] + Tetracycline [extracellular space] | several | - | (WP_013660114.1 and WP_013660115.1 and WP_013660614.1) or (WP_013660114.1 and WP_013660115.1 and WP_013663128.1) or (WP_013660115.1 and WP_013660614.1 and WP_013660896.1) | -
Novobiocin transport via diffusion (extracellular to periplasm) | Novobiocin [extracellular space] <-> Novobiocin [periplasm] | several | - | none (spontaneous) | -
Novobiocin transport via TolC system | H+ [periplasm] + Novobiocin [periplasm] -> H+ [cytosol] + Novobiocin [extracellular space] | several | - | (WP_013660114.1 and WP_013660115.1 and WP_013660614.1) or (WP_013660114.1 and WP_013660115.1 and WP_013663128.1) or (WP_013660115.1 and WP_013660614.1 and WP_013660896.1) | -
Rifampin transport via diffusion (extracellular to periplasm) | Rifampin [extracellular space] <-> Rifampin [periplasm] | several | - | none (spontaneous) | -
Rifampin transport via TolC system | H+ [periplasm] + Rifampin [periplasm] -> H+ [cytosol] + Rifampin [extracellular space] | several | - | (WP_013660114.1 and WP_013660115.1 and WP_013660614.1) or (WP_013660114.1 and WP_013660115.1 and WP_013663128.1) or (WP_013660115.1 and WP_013660614.1 and WP_013660896.1) | -

Subsystem: Transport, Outer Membrane